# RNA biosynthesis > RNA polymerase II-dependent transcription > transcription co-activation > MEDIATOR complex > middle module > component MED7

Organism: Fragaria vesca
Source: MapMan bin assignment (PLAZA 5.0)

Genes assigned to this bin (1):
- FvH4_6g21430

Identifier: 15.3.4.4.2.2
Parent bin: RNA biosynthesis > RNA polymerase II-dependent transcription > transcription co-activation > MEDIATOR complex > middle module
